A KEGG organism pathway
Organism: Phocoena sinus (vaquita) (Eukaryotes > Animals > Mammals > Artiodactyla)
Projected from a reference pathway through KEGG orthologs, so not all of it need apply to this organism.

[Interactions and regulation (reference wiring, genes placed by orthology)]
  EGFR activates SHC1.
  SHC1 activates SOS2/SOS1.
  SOS2/SOS1 activates KRAS.
  KRAS activates BRAF.
  BRAF binds YWHAB group (YWHAB, YWHAZ, YWHAQ, 116745690 [YWHAB_Q_Z], 116751721 [YWHAB_Q_Z], 116754678 [YWHAB_Q_Z], 116760120 [YWHAB_Q_Z]).
  BRAF phosphorylates MAP2K1.
  MAP2K1 phosphorylates MAPK1/MAPK3.
  MAPK1/MAPK3 inhibits CIC, TLE7 group (TLE7, TLE3, TLE2, TLE6, TLE4, TLE1) and ETV6/ETV7 by phosphorylation.
  MAPK1/MAPK3 phosphorylates ETS1.
  ETS1 induces expression of PROX1.
  TLE7 group represses expression of NR2E1.
  CIC represses expression of NR2E1.
  ETV6/ETV7 represses expression of PROX1.
  RASA1 inhibits KRAS.
  ROS1 activates GRB2 and PTPN11/116744012 [PTPN11].
  GRB2 activates SOS2/SOS1.
  PTPN11/116744012 [PTPN11] activates GRB2.
  SPRY2 inhibits GRB2.
  SPRY2 activates RASA3.
  RASA3 inhibits KRAS.
  PPP2CB/PPP2CA dephosphorylates KSR2 and BRAF.
  KSR2 binds YWHAB group.
  CNKSR2 activates BRAF.
  CNKSR2 binds SAMD10/SAMD12.
  IPO7/116756686 [IPO7] activates MAPK1/MAPK3.
  XPO1 inhibits ETV6/ETV7.
  SIAH1 binds TBL1X/TBL1XR1.
  SIAH1 activates UBE2D1 group (UBE2D1, UBE2D2, UBE2D3, 116747040 [UBE2D], 116747043 [UBE2D]).
  FRK phosphorylates DOK2.
  SRC phosphorylates DOK2.
  TEC phosphorylates DOK2.
  RREB1 inhibits JUN.
  JUN induces expression of BMP4, PFN1 group (PFN1, PFN3, PFN2, PFN4, 116747296 [PFN], 116752039 [PFN]) and DUSP10.
  DUSP10 inhibits MAPK8/MAPK9/MAPK10 by dephosphorylation.
  MAPK8/MAPK9/MAPK10 phosphorylates JUN.
  MAPK8/MAPK9/MAPK10 inhibits ETV6/ETV7 by phosphorylation.
  ETV6/ETV7 represses expression of BMP4, PFN1 group and DUSP10.
  RAC1/116761737 [RAC1] activates TNIK and MAP3K9.
  TNIK phosphorylates MAP3K9 and MAP3K7.
  TNIK binds TRAF6.
  TRAF6 binds MAP3K7.
  MAP3K7 phosphorylates MAP2K7 and MAP2K4/116753033 [MAP2K4].
  MAP2K4/116753033 [MAP2K4] phosphorylates MAPK8/MAPK9/MAPK10.
  MAP2K7 phosphorylates MAPK8/MAPK9/MAPK10.
  MAP3K9 phosphorylates MAP2K7.
  PPM1B inhibits MAP3K9 and MAP3K7 by dephosphorylation.
  STRN4/STRN3/STRN binds MAPK8/MAPK9/MAPK10, MAP2K7 and JUN.
  CYLD activates TRAF6.
  TAB2 binds TRAF6 and MAP3K7.
  MAP3K4 phosphorylates MAP2K3.
  MAP2K3 phosphorylates MAPK12 group (MAPK12, MAPK11, MAPK13, MAPK14).
  MAPK12 group phosphorylates ATF2 and MEF2A.
  MAPK12 group indirectly induces expression of TBX2.
  ATF2 induces expression of DUOX2/116748576 [DUOX].
  MEF2A induces expression of SOD2.
  MAP3K5 phosphorylates MAP2K3.
  MAP3K7 phosphorylates MAP2K3.
  MAP3K9 phosphorylates MAP2K3.
  BMP4 activates BMPR1B.
  BMPR1B acts indirectly on MAPK12 group.

[Genes]
  ETS1 (116757412): protein C-ets-1 isoform X1 [K02678]
  SOS2 (116747062): son of sevenless homolog 2 [K03099]
  SOS1 (116764289): son of sevenless homolog 1 isoform X1 [K03099]
  TRAF6 (116757663): TNF receptor-associated factor 6 isoform X1 [K03175; EC 2.3.2.27]
  ETV6 (116760622): transcription factor ETV6 isoform X1 [K03211]
  ETV7 (116762152): LOW QUALITY PROTEIN: transcription factor ETV7 [K03211]
  RASA1 (116750787): ras GTPase-activating protein 1 isoform X1 [K04352]
  EGFR (116759758): epidermal growth factor receptor isoform X1 [K04361; EC 2.7.10.1]
  GRB2 (116746378): growth factor receptor-bound protein 2 [K04364]
  BRAF (116759212): serine/threonine-protein kinase B-raf isoform X1 [K04365; EC 2.7.11.1]
  MAP2K1 (116747589): LOW QUALITY PROTEIN: dual specificity mitogen-activated protein kinase kinase 1 [K04368; EC 2.7.12.2]
  MAPK1 (116738910): mitogen-activated protein kinase 1 [K04371; EC 2.7.11.24]
  MAPK3 (116740620): mitogen-activated protein kinase 3 isoform X1 [K04371; EC 2.7.11.24]
  PPP2CB (116746674): serine/threonine-protein phosphatase 2A catalytic subunit beta isoform [K04382; EC 3.1.3.16]
  PPP2CA (116750919): serine/threonine-protein phosphatase 2A catalytic subunit alpha isoform [K04382; EC 3.1.3.16]
  RAC1 (116739565): ras-related C3 botulinum toxin substrate 1 [K04392]
  116761737: LOW QUALITY PROTEIN: ras-related C3 botulinum toxin substrate 1-like [K04392]
  TAB2 (116763460): TGF-beta-activated kinase 1 and MAP3K7-binding protein 2 [K04404]
  MAP3K9 (116749666): mitogen-activated protein kinase kinase kinase 9 isoform X1 [K04417; EC 2.7.11.25]
  MAP3K5 (116763459): mitogen-activated protein kinase kinase kinase 5 isoform X1 [K04426; EC 2.7.11.25]
  MAP3K7 (116763242): LOW QUALITY PROTEIN: mitogen-activated protein kinase kinase kinase 7 [K04427; EC 2.7.11.25]
  MAP3K4 (116763745): mitogen-activated protein kinase kinase kinase 4 isoform X1 [K04428; EC 2.7.11.25]
  MAP2K4 (116745732): dual specificity mitogen-activated protein kinase kinase 4 isoform X1 [K04430; EC 2.7.12.2]
  116753033: LOW QUALITY PROTEIN: dual specificity mitogen-activated protein kinase kinase 4-like [K04430; EC 2.7.12.2]
  MAP2K7 (116750630): dual specificity mitogen-activated protein kinase kinase 7 isoform X1 [K04431; EC 2.7.12.2]
  MAP2K3 (116745655): dual specificity mitogen-activated protein kinase kinase 3 [K04432; EC 2.7.12.2]
  MAPK8 (116741257): mitogen-activated protein kinase 8 isoform X1 [K04440; EC 2.7.11.24]
  MAPK9 (116751302): mitogen-activated protein kinase 9 isoform X1 [K04440; EC 2.7.11.24]
  MAPK10 (116754735): mitogen-activated protein kinase 10 isoform X1 [K04440; EC 2.7.11.24]
  MAPK12 (116760605): mitogen-activated protein kinase 12 isoform X1 [K04441; EC 2.7.11.24]
  MAPK11 (116760782): mitogen-activated protein kinase 11 isoform X1 [K04441; EC 2.7.11.24]
  MAPK13 (116762796): mitogen-activated protein kinase 13 isoform X1 [K04441; EC 2.7.11.24]
  MAPK14 (116762798): mitogen-activated protein kinase 14 isoform X1 [K04441; EC 2.7.11.24]
  JUN (116761115): transcription factor AP-1 [K04448]
  ATF2 (116756632): cyclic AMP-dependent transcription factor ATF-2 isoform X1 [K04450]
  PPM1B (116764094): protein phosphatase 1B isoform X1 [K04461; EC 3.1.3.16]
  TLE7 (116744755): groucho [K04497]
  TLE3 (116748748): groucho [K04497]
  TLE2 (116750914): groucho [K04497]
  TLE6 (116751438): groucho [K04497]
  TLE4 (116755219): groucho [K04497]
  TLE1 (116755810): groucho [K04497]
  SIAH1 (116743420): E3 ubiquitin-protein ligase SIAH1 isoform X1 [K04506; EC 2.3.2.27]
  TBL1X (116747338): F-box-like/WD repeat-containing protein TBL1X isoform X1 [K04508]
  TBL1XR1 (116752746): F-box-like/WD repeat-containing protein TBL1XR1 isoform X1 [K04508]
  SOD2 (116763350): superoxide dismutase [Mn], mitochondrial isoform X1 [K04564; EC 1.15.1.1]
  BMP4 (116749741): bone morphogenetic protein 4 [K04662]
  ROS1 (116763193): LOW QUALITY PROTEIN: proto-oncogene tyrosine-protein kinase ROS [K05088; EC 2.7.10.1]
  SRC (116740153): proto-oncogene tyrosine-protein kinase Src [K05704; EC 2.7.10.2]
  PFN1 (116745469): profilin-1 [K05759]
  116747296: uncharacterized protein LOC116747296 [K05759]
  PFN3 (116751672): profilin-3 [K05759]
  116752039: profilin-1-like [K05759]
  PFN2 (116752780): profilin-2 isoform X1 [K05759]
  PFN4 (116764130): profilin-4 [K05759]
  SHC1 (116740554): SHC-transforming protein 1 isoform X1 [K06279]
  UBE2D1 (116741850): ubiquitin-conjugating enzyme E2 D1 [K06689; EC 2.3.2.23]
  116747040: LOW QUALITY PROTEIN: ubiquitin-conjugating enzyme E2 D3-like [K06689; EC 2.3.2.23]
  116747043: LOW QUALITY PROTEIN: ubiquitin-conjugating enzyme E2 D3-like [K06689; EC 2.3.2.23]
  UBE2D2 (116750966): ubiquitin-conjugating enzyme E2 D2 [K06689; EC 2.3.2.23]
  UBE2D3 (116754160): ubiquitin-conjugating enzyme E2 D3 [K06689; EC 2.3.2.23]
  116744012: tyrosine-protein phosphatase non-receptor type 11-like isoform X1 [K07293; EC 3.1.3.48]
  PTPN11 (116765123): tyrosine-protein phosphatase non-receptor type 11 isoform X1 [K07293; EC 3.1.3.48]
  TEC (116754243): tyrosine-protein kinase Tec isoform X1 [K07364; EC 2.7.10.2]
  KRAS (116760326): GTPase KRas isoform X1 [K07827]
  NR2E1 (116763304): nuclear receptor subfamily 2 group E member 1 [K08545]
  CYLD (116743628): ubiquitin carboxyl-terminal hydrolase CYLD isoform X1 [K08601; EC 3.4.19.12]
  TNIK (116753609): TRAF2 and NCK-interacting protein kinase isoform X1 [K08840; EC 2.7.11.1]
  FRK (116763455): tyrosine-protein kinase FRK [K08892; EC 2.7.10.2]
  MEF2A (116748703): myocyte-specific enhancer factor 2A isoform X1 [K09260]
  TBX2 (116746274): T-box transcription factor TBX2 [K10176]
  RASA3 (116743227): Ras GTPase-activating protein 3 [K12380]
  116748576: LOW QUALITY PROTEIN: dual oxidase 1-like [K13411; EC 1.6.3.1, 1.11.1.-]
  DUOX2 (116749048): dual oxidase 2 isoform X1 [K13411; EC 1.6.3.1, 1.11.1.-]
  BMPR1B (116754357): bone morphogenetic protein receptor type-1B isoform X1 [K13578; EC 2.7.11.30]
  XPO1 (116764301): exportin-1 isoform X1 [K14290]
  YWHAB (116740099): 14-3-3 protein beta/alpha [K16197]
  YWHAZ (116742171): 14-3-3 protein zeta/delta [K16197]
  116745690: 14-3-3 protein theta-like [K16197]
  116751721: 14-3-3 protein beta/alpha-like [K16197]
  116754678: LOW QUALITY PROTEIN: 14-3-3 protein zeta/delta-like [K16197]
  116760120: LOW QUALITY PROTEIN: 14-3-3 protein zeta/delta-like [K16197]
  YWHAQ (116764225): 14-3-3 protein theta isoform X1 [K16197]
  SPRY2 (116743323): protein sprouty homolog 2 [K17383]
  CNKSR2 (116747508): connector enhancer of kinase suppressor of Ras 2 [K17536]
  STRN4 (116743900): striatin-4 [K17608]
  STRN3 (116749711): striatin-3 isoform X1 [K17608]
  STRN (116764208): striatin isoform X1 [K17608]
  KSR2 (116738821): kinase suppressor of Ras 2 [K18529; EC 2.7.11.1]
  RREB1 (116761767): ras-responsive element-binding protein 1 isoform X1 [K20210]
  PROX1 (116743425): prospero homeobox protein 1 isoform X1 [K20211]
  DUSP10 (116748896): dual specificity protein phosphatase 10 [K20216; EC 3.1.3.16, 3.1.3.48]
  116756686: importin-7 [K20223]
  IPO7 (116757754): importin-7 [K20223]
  CIC (116743990): LOW QUALITY PROTEIN: protein capicua homolog [K20225]
  DOK2 (116755981): docking protein 2 [K20234]
  SAMD10 (116739472): sterile alpha motif domain-containing protein 10/12 [K28209]
  SAMD12 (116742623): sterile alpha motif domain-containing protein 10/12 [K28209]

This pathway is MAPK signaling pathway - fly - Phocoena sinus (vaquita).
KEGG pathway psiu04013
Class: Environmental Information Processing > Signal transduction

The mitogen-activated protein kinase (MAPK) signaling cascades that are highly conserved from yeast to mammals use protein phosphorylation to convey signals intracellularly, and play a crucial role in mitosis, apoptosis, motility and metabolism. In fruit fly, three major classes of MAPK pathways have been distinguished with little or no redundancy, including extracellular signal-regulated kinase (ERK) / Rolled, c-Jun N-terminal kinase (JNK) / Bsk, and p38 kinase. Signals from growth factors or mitogens are dominantly transduced by the ERK pathway, whereas the JNK and p38 pathways are activated mostly by environmental stresses. The MAPK signaling cascades are typically linked to regulation of gene expression, because transcription factors are often the targets of regulatory phosphorylation events.
